Glycolysis in Streptomyces venezuelae ATCC 10712

Class: Carbohydrate degradation. Proteins placed by automatic annotation (unreviewed entries).

Sub-pathway: D-glyceraldehyde 3-phosphate and glycerone phosphate from D-glucose
Step 2 of 4: glucose-6-phosphate isomerase (EC 5.3.1.9). Genes: pgi (SVEN_1571, F2RGP7)
  alpha-D-glucose 6-phosphate = beta-D-fructose 6-phosphate [RHEA:11816]
Step 3 of 4: 6-phosphofructokinase (EC 2.7.1.11). Genes: pfkA (SVEN_5078, F2R3Z2), pfkA (SVEN_0823, F2RA10)
  beta-D-fructose 6-phosphate + ATP = beta-D-fructose 1,6-bisphosphate + ADP + H(+) [RHEA:16109]
Step 4 of 4: fructose-bisphosphate aldolase (EC 4.1.2.13). Genes: SVEN_3414 (F2RBI9), SVEN_3423 (F2RBJ8)
  beta-D-fructose 1,6-bisphosphate = D-glyceraldehyde 3-phosphate + dihydroxyacetone phosphate [RHEA:14729]

Sub-pathway: D-glyceraldehyde 3-phosphate from glycerone phosphate
Step 1 of 1: triose-phosphate isomerase (EC 5.3.1.1). Genes: tpiA (SVEN_1574, F2RGQ0)
  D-glyceraldehyde 3-phosphate = dihydroxyacetone phosphate [RHEA:18585]

Sub-pathway: pyruvate from D-glyceraldehyde 3-phosphate
Step 2 of 5: phosphoglycerate kinase (EC 2.7.2.3). Genes: pgk (SVEN_1575, F2RGQ1)
  (2R)-3-phosphoglycerate + ATP = (2R)-3-phospho-glyceroyl phosphate + ADP [RHEA:14801]
Step 3 of 5: phosphoglycerate mutase (2,3-diphosphoglycerate-dependent) (EC 5.4.2.11); phosphoglycerate mutase (2,3-diphosphoglycerate-independent) (EC 5.4.2.12). Genes: gpmA (SVEN_3958, F2RFU2)
  (2R)-2-phosphoglycerate = (2R)-3-phosphoglycerate [RHEA:15901]
Step 4 of 5: phosphopyruvate hydratase (EC 4.2.1.11). Genes: eno (SVEN_2899, F2R6D4), eno (SVEN_6040, F2RC75)
  (2R)-2-phosphoglycerate = phosphoenolpyruvate + H2O [RHEA:10164]
Step 5 of 5: pyruvate kinase (EC 2.7.1.40). Genes: SVEN_5075 (F2R3Y9), SVEN_1640 (F2RGW6)
  pyruvate + ATP = phosphoenolpyruvate + ADP + H(+) [RHEA:18157]
